Protein glycosylation in Aspergillus clavatus NRRL 1

Class: Protein modification. Proteins placed by automatic annotation (unreviewed entries).

Member: UDP-N-acetylglucosamine--dolichyl-phosphate N-acetylglucosaminephosphotransferase (EC 2.7.8.15). Genes: ACLA_070210 (A1C6G8)
  a di-trans,poly-cis-dolichyl phosphate + UDP-N-acetyl-alpha-D-glucosamine = an N-acetyl-alpha-D-glucosaminyl-diphospho-di-trans,poly-cis-dolichol + UMP [RHEA:13289]
Member: dolichyldiphosphatase (EC 3.6.1.43). Genes: ACLA_096560 (A1CMD6)
  a di-trans,poly-cis-dolichyl diphosphate + H2O = a di-trans,poly-cis-dolichyl phosphate + phosphate + H(+) [RHEA:14385]
Member: dolichyl-phosphate-mannose--protein mannosyltransferase (EC 2.4.1.109). Genes: ACLA_034400 (A1CJB3), ACLA_026900 (A1CQP7)
  a di-trans,poly-cis-dolichyl beta-D-mannosyl phosphate + L-seryl-[protein] = 3-O-(alpha-D-mannosyl)-L-seryl-[protein] + a di-trans,poly-cis-dolichyl phosphate + H(+) [RHEA:17377]
  a di-trans,poly-cis-dolichyl beta-D-mannosyl phosphate + L-threonyl-[protein] = 3-O-(alpha-D-mannosyl)-L-threonyl-[protein] + a di-trans,poly-cis-dolichyl phosphate + H(+) [RHEA:53396]
Member: dolichyl-phosphate beta-D-mannosyltransferase (EC 2.4.1.83). Genes: ACLA_038300 (A1CKE5)
  a di-trans,poly-cis-dolichyl phosphate + GDP-alpha-D-mannose = a di-trans,poly-cis-dolichyl beta-D-mannosyl phosphate + GDP [RHEA:21184]
Member: dolichyl-diphosphooligosaccharide--protein glycotransferase (EC 2.4.99.18). Genes: ACLA_057800 (A1C3Y4)
  a di-trans,poly-cis-dolichyl diphosphooligosaccharide + L-asparaginyl-[protein] = N(4)-(oligosaccharide-(1->4)-N-acetyl-beta-D-glucosaminyl-(1->4)-N-acetyl-beta-D-glucosaminyl)-L-asparaginyl-[protein] + a di-trans,poly-cis-dolichyl diphosphate + H(+) [RHEA:22980]
Member: GDP-Man:Man2GlcNAc2-PP-dolichol alpha-1,6-mannosyltransferase (EC 2.4.1.257); GDP-Man:Man1GlcNAc2-PP-dolichol alpha-1,3-mannosyltransferase (EC 2.4.1.132). Genes: ACLA_016180 (A1CBQ4)
  an alpha-D-Man-(1->3)-beta-D-Man-(1->4)-beta-D-GlcNAc-(1->4)-alpha-D-GlcNAc-diphospho-di-trans,poly-cis-dolichol + GDP-alpha-D-mannose = an alpha-D-Man-(1->3)-[alpha-D-Man-(1->6)]-beta-D-Man-(1->4)-beta-D-GlcNAc-(1->4)-alpha-D-GlcNAc-diphospho-di-trans,poly-cis-dolichol + GDP + H(+) [RHEA:29519]
  a beta-D-Man-(1->4)-beta-D-GlcNAc-(1->4)-alpha-D-GlcNAc-diphospho-di-trans,poly-cis-dolichol + GDP-alpha-D-mannose = an alpha-D-Man-(1->3)-beta-D-Man-(1->4)-beta-D-GlcNAc-(1->4)-alpha-D-GlcNAc-diphospho-di-trans,poly-cis-dolichol + GDP + H(+) [RHEA:29515]
Member: GDP-Man:Man3GlcNAc2-PP-dolichol alpha-1,2-mannosyltransferase (EC 2.4.1.131). Genes: ACLA_027680 (A1CQX2)
  an alpha-D-Man-(1->3)-[alpha-D-Man-(1->6)]-beta-D-Man-(1->4)-beta-D-GlcNAc-(1->4)-alpha-D-GlcNAc-diphospho-di-trans,poly-cis-dolichol + 2 GDP-alpha-D-mannose = an alpha-D-Man-(1->2)-alpha-D-Man-(1->2)-alpha-D-Man-(1->3)-[alpha-D-Man-(1->6)]-beta-D-Man-(1->4)-beta-D-GlcNAc-(1->4)-alpha-D-GlcNAc-diphospho-di-trans,poly-cis-dolichol + 2 GDP + 2 H(+) [RHEA:29523]
Member: dolichyl-P-Man:Man7GlcNAc2-PP-dolichol alpha-1,6-mannosyltransferase (EC 2.4.1.260). Genes: ACLA_051860 (A1CIK9)
  an alpha-D-Man-(1->2)-alpha-D-Man-(1->2)-alpha-D-Man-(1->3)-[alpha-D-Man-(1->2)-alpha-D-Man-(1->3)-alpha-D-Man-(1->6)]-beta-D-Man-(1->4)-beta-D-GlcNAc-(1->4)-alpha-D-GlcNAc-diphospho-di-trans,poly-cis-dolichol + a di-trans,poly-cis-dolichyl beta-D-mannosyl phosphate = an alpha-D-Man-(1->2)-alpha-D-Man-(1->2)-alpha-D-Man-(1->3)-[alpha-D-Man-(1->2)-alpha-D-Man-(1->3)-[alpha-D-Man-(1->6)]-alpha-D-Man-(1->6)]-beta-D-Man-(1->4)-beta-D-GlcNAc-(1->4)-alpha-D-GlcNAc-diphospho-di-trans,poly-cis-dolichol + a di-trans,poly-cis-dolichyl phosphate + H(+) [RHEA:29535]
Member: dolichyl-P-Glc:Glc2Man9GlcNAc2-PP-dolichol alpha-1,2-glucosyltransferase (EC 2.4.1.256). Genes: ACLA_070040 (A1C6F2)
  an alpha-D-Glc-(1->3)-alpha-D-Glc-(1->3)-alpha-D-Man-(1->2)-alpha-D-Man-(1->2)-alpha-D-Man-(1->3)-[alpha-D-Man-(1->2)-alpha-D-Man-(1->3)-[alpha-D-Man-(1->2)-alpha-D-Man-(1->6)]-alpha-D-Man-(1->6)]-beta-D-Man-(1->4)-beta-D-GlcNAc-(1->4)-alpha-D-GlcNAc-diphospho-di-trans,poly-cis-dolichol + a di-trans,poly-cis-dolichyl beta-D-glucosyl phosphate = a alpha-D-Glc-(1->2)-alpha-D-Glc-(1->3)-alpha-D-Glc-(1->3)-alpha-D-Man-(1->2)-alpha-D-Man-(1->2)-alpha-D-Man-(1->3)-[alpha-D-Man-(1->2)-alpha-D-Man-(1->3)-[alpha-D-Man-(1->2)-alpha-D-Man-(1->6)]-alpha-D-Man-(1->6)]-beta-D-Man-(1->4)-beta-D-GlcNAc-(1->4)-alpha-D-GlcNAc-diphospho-di-trans,poly-cis-dolichol + a di-trans,poly-cis-dolichyl phosphate + H(+) [RHEA:29543]
Member: dolichyl-P-Glc:Glc1Man9GlcNAc2-PP-dolichol alpha-1,3-glucosyltransferase (EC 2.4.1.265). Genes: ACLA_075700 (A1C810)
  an alpha-D-Glc-(1->3)-alpha-D-Man-(1->2)-alpha-D-Man-(1->2)-alpha-D-Man-(1->3)-[alpha-D-Man-(1->2)-alpha-D-Man-(1->3)-[alpha-D-Man-(1->2)-alpha-D-Man-(1->6)]-alpha-D-Man-(1->6)]-beta-D-Man-(1->4)-beta-D-GlcNAc-(1->4)-alpha-D-GlcNAc-diphospho-di-trans,poly-cis-dolichol + a di-trans,poly-cis-dolichyl beta-D-glucosyl phosphate = an alpha-D-Glc-(1->3)-alpha-D-Glc-(1->3)-alpha-D-Man-(1->2)-alpha-D-Man-(1->2)-alpha-D-Man-(1->3)-[alpha-D-Man-(1->2)-alpha-D-Man-(1->3)-[alpha-D-Man-(1->2)-alpha-D-Man-(1->6)]-alpha-D-Man-(1->6)]-beta-D-Man-(1->4)-beta-D-GlcNAc-(1->4)-alpha-D-GlcNAc-diphospho-di-trans,poly-cis-dolichol + a di-trans,poly-cis-dolichyl phosphate + H(+) [RHEA:31307]
Member: ditrans,polycis-polyprenyl diphosphate synthase [(2E,6E)-farnesyl diphosphate specific] (EC 2.5.1.87). Genes: ACLA_042910 (A1C8D6)
  n isopentenyl diphosphate + (2E,6E)-farnesyl diphosphate = a di-trans,poly-cis-polyprenyl diphosphate + n diphosphate [RHEA:53008]
Member: dolichyl-phosphate-mannose--protein mannosyltransferase (EC 2.4.1.109). Genes: ACLA_057860 (A1C3Z0)
  a di-trans,poly-cis-dolichyl beta-D-mannosyl phosphate + L-threonyl-[protein] = 3-O-(alpha-D-mannosyl)-L-threonyl-[protein] + a di-trans,poly-cis-dolichyl phosphate + H(+) [RHEA:53396]
  a di-trans,poly-cis-dolichyl beta-D-mannosyl phosphate + L-seryl-[protein] = 3-O-(alpha-D-mannosyl)-L-seryl-[protein] + a di-trans,poly-cis-dolichyl phosphate + H(+) [RHEA:17377]
Member: mannosyl-oligosaccharide 1,2-alpha-mannosidase (EC 3.2.1.113). Genes: ACLA_088570 (A1CE69)
  N(4)-(alpha-D-Man-(1->2)-alpha-D-Man-(1->2)-alpha-D-Man-(1->3)-[alpha-D-Man-(1->2)-alpha-D-Man-(1->3)-[alpha-D-Man-(1->2)-alpha-D-Man-(1->6)]-alpha-D-Man-(1->6)]-beta-D-Man-(1->4)-beta-D-GlcNAc-(1->4)-beta-D-GlcNAc)-L-asparaginyl-[protein] (N-glucan mannose isomer 9A1,2,3B1,2,3) + 4 H2O = N(4)-(alpha-D-Man-(1->3)-[alpha-D-Man-(1->3)-[alpha-D-Man-(1->6)]-alpha-D-Man-(1->6)]-beta-D-Man-(1->4)-beta-D-GlcNAc-(1->4)-beta-D-GlcNAc)-L-asparaginyl-[protein] (N-glucan mannose isomer 5A1,2) + 4 beta-D-mannose [RHEA:56008]
  N(4)-(alpha-D-Man-(1->2)-alpha-D-Man-(1->2)-alpha-D-Man-(1->3)-[alpha-D-Man-(1->3)-[alpha-D-Man-(1->2)-alpha-D-Man-(1->6)]-alpha-D-Man-(1->6)]-beta-D-Man-(1->4)-beta-D-GlcNAc-(1->4)-beta-D-GlcNAc)-L-asparaginyl-[protein] (N-glucan mannose isomer 8A1,2,3B1,3) + 3 H2O = N(4)-(alpha-D-Man-(1->3)-[alpha-D-Man-(1->3)-[alpha-D-Man-(1->6)]-alpha-D-Man-(1->6)]-beta-D-Man-(1->4)-beta-D-GlcNAc-(1->4)-beta-D-GlcNAc)-L-asparaginyl-[protein] (N-glucan mannose isomer 5A1,2) + 3 beta-D-mannose [RHEA:56028]
Member: polyprenal reductase (EC 1.3.1.94). Genes: ACLA_029190 (A1CRC0)
  a di-trans,poly-cis-dolichal + NADP(+) = a di-trans,poly-cis-polyprenal + NADPH + H(+) [RHEA:80727]
Other members. Genes: ACLA_068550 (A1C606), ACLA_053800 (A1C910), ACLA_011570 (A1CAG2), ACLA_092460 (A1CF99), ACLA_065230 (A1CG09), ACLA_048020 (A1CHH8), ACLA_049290 (A1CHV2), ACLA_035660 (A1CJN9), ACLA_021590 (A1CP74), ACLA_030760 (A1CRS2), ACLA_031500 (A1CRZ6), ACLA_085610 (A1CU78)
